One subsystem of EMBL GEMs Streptomyces griseochromogenes ATCC 14511, a genome-scale metabolic model of Streptomyces griseochromogenes ATCC 14511: 8 reactions and 8 genes.
The model file names no subsystems; reactions are grouped by the subsystem or pathway that their identifiers have in BiGG, VMH, KEGG or MetaCyc, so a group may be only a fragment of its pathway.

1. 4 hydroxybenzoate NADPHoxygen oxidoreductase  3 hydroxylating, EC 1.14.13.33
   4-Hydroxybenzoate + H+ + NADPH + O2 => H2O + NADP+ + 3,4-Dihydroxybenzoate  (cytosol)
   Genes: WP_067315289.1

2. Protocatechuate 3 4 dioxygenase, EC 1.13.11.3
   O2 + 3,4-Dihydroxybenzoate => 2 H+ + Cis,cis-Butadiene-1,2,4-tricarboxylate  (cytosol)
   Genes: WP_067303953.1 and WP_067303956.1

3. MUCCY kt, EC 5.5.1.2
   H+ + Cis,cis-Butadiene-1,2,4-tricarboxylate => 4-Carboxymuconolactone  (cytosol)
   Genes: WP_067303950.1

4. 4CMLCL kt, EC 4.1.1.44
   H+ + 4-Carboxymuconolactone => CO2 + 5-Oxo-4,5-dihydrofuran-2-acetate  (cytosol)
   Genes: WP_067303350.1

5. 3-oxoadipate enol-lactone hydrolase, EC 3.1.1.24
   H2O + 5-Oxo-4,5-dihydrofuran-2-acetate => H+ + 3-Oxoadipate  (cytosol)
   Genes: WP_067303350.1

6. 3-oxoadipate CoA-transferase, EC 2.8.3.6
   Succinyl-CoA + 3-Oxoadipate => 3-Oxoadipyl-CoA + Succinate  (cytosol)

7. VanillinNAD oxidoreductase, EC 1.2.1.67
   H2O + NAD+ + Vanillin => 2 H+ + NADH + Vanillate  (cytosol)
   Genes: WP_067308184.1

8. Vanillateoxygen oxidoreductase  demethylating, EC 1.14.13.82
   H+ + NADH + O2 + Vanillate => Formaldehyde + H2O + NAD+ + 3,4-Dihydroxybenzoate  (cytosol)
   Genes: WP_067310433.1 and WP_067313759.1

Subsystem: Aromatic Compounds Degradation, B Ketoadipate pathway